Lipopolysaccharide Biosynthesis / Recycling in Aliiglaciecola lipolytica E3
Subsystem of EMBL GEMs Aliiglaciecola lipolytica E3, a genome-scale metabolic model of Aliiglaciecola lipolytica E3. It holds 60 reactions and 34 genes.
The model file names no subsystems; reactions are grouped by the subsystem or pathway that their identifiers have in BiGG, VMH, KEGG or MetaCyc, so a group may be only a fragment of its pathway.

- ATP [cytosol] + H2O [cytosol] + KDO(2)-lipid IV(A) [periplasm] -> ADP [cytosol] + H+ [cytosol] + Phosphate [cytosol] + KDO(2)-lipid IV(A) [extracellular space]. KDO(2)-lipid IV A transport via ABC system (periplasm to extracellular), encoded by WP_008844886.1 and WP_008844887.1 and WP_008844888.1 and WP_008845919.1 and WP_008845920.1.
- D-Arabinose 5-phosphate + H2O + Phosphoenolpyruvate -> 3-Deoxy-D-manno-octulosonate 8-phosphate + Phosphate in the cytosol. 3-deoxy -D-manno-octulosonic -acid 8-phosphate synthase (EC 2.5.1.55), encoded by WP_008843360.1.
- H2O + 3-Deoxy-D-manno-octulosonate 8-phosphate -> 3-Deoxy-D-manno-2-octulosonate + Phosphate in the cytosol. 3-deoxy-manno-octulosonate-8-phosphatase (EC 3.1.3.45), encoded by WP_008844889.1 or WP_008845015.1.
- CTP + 3-Deoxy-D-manno-2-octulosonate -> CMP-3-deoxy-D-manno-octulosonate + Diphosphate in the cytosol. 3-deoxy-manno-octulosonate cytidylyltransferase (EC 2.7.7.38), encoded by WP_008844453.1.
- CMP-3-deoxy-D-manno-octulosonate + 2,3,2'3'-Tetrakis(beta-hydroxymyristoyl)-D-glucosaminyl-1,6-beta-D-glucosamine 1,4'-bisphosphate -> CMP + H+ + KDO-lipid IV(A) in the cytosol. 3-deoxy-D-manno-octulosonic acid transferase (EC 2.4.99.12), encoded by WP_008844906.1 or WP_040522495.1.
- CMP-3-deoxy-D-manno-octulosonate + KDO-lipid IV(A) -> CMP + H+ + KDO(2)-lipid IV(A) in the cytosol. 3-deoxy-D-manno-octulosonic acid transferase (EC 2.4.99.13), encoded by WP_008844906.1 or WP_040522495.1.
- Dodecanoyl-ACP (n-C12:0ACP) + KDO(2)-lipid IV(A) -> Acyl carrier protein + KDO(2)-lipid IV(A) with laurate in the cytosol. Endotoxin Synthesis (lauroyl transferase) (EC 2.3.1.241), encoded by WP_040521776.1.
- (R)-3-Hydroxytetradecanoyl-[acyl-carrier protein] + UDP-N-acetyl-D-glucosamine <-> Acyl carrier protein + UDP-3-O-(3-hydroxytetradecanoyl)-N-acetylglucosamine in the cytosol. UDP-N-acetylglucosamine acyltransferase (EC 2.3.1.129), encoded by WP_008844184.1 or (WP_008844184.1 and WP_008844663.1).
- H2O + UDP-3-O-(3-hydroxytetradecanoyl)-N-acetylglucosamine -> Acetate + UDP-3-O-(3-hydroxytetradecanoyl)-D-glucosamine in the cytosol. UDP-3-O-acetylglucosamine deacetylase (EC 3.5.1.108), encoded by WP_008845398.1.
- (R)-3-Hydroxytetradecanoyl-[acyl-carrier protein] + UDP-3-O-(3-hydroxytetradecanoyl)-D-glucosamine -> Acyl carrier protein + H+ + UDP-2,3-bis(3-hydroxytetradecanoyl)glucosamine in the cytosol. UDP-3-O-(3-hydroxymyristoyl)glucosamine acyltransferase (EC 2.3.1.191), encoded by WP_008844182.1.
- 2,3-Bis(3-hydroxytetradecanoyl)-beta-D-glucosaminyl 1-phosphate + UDP-2,3-bis(3-hydroxytetradecanoyl)glucosamine -> H+ + Lipid A Disaccharide + UDP in the cytosol. Lipid A disaccaride synthase (EC 2.4.1.182), encoded by WP_008844185.1.
- ATP + Lipid A Disaccharide -> ADP + H+ + 2,3,2'3'-Tetrakis(beta-hydroxymyristoyl)-D-glucosaminyl-1,6-beta-D-glucosamine 1,4'-bisphosphate in the cytosol. Tetraacyldisaccharide 4'kinase (EC 2.7.1.130), encoded by WP_008844455.1.
- H2O + UDP-2,3-bis(3-hydroxytetradecanoyl)glucosamine -> 2 H+ + 2,3-Bis(3-hydroxytetradecanoyl)-beta-D-glucosaminyl 1-phosphate + UMP in the cytosol. UDP-sugar hydrolase (EC 3.6.1.54), encoded by WP_008843206.1 or WP_008844229.1.
- KDO(2)-lipid IV(A) with laurate + Myristoyl-ACP (n-C14:0ACP) -> Acyl carrier protein + KDO(2)-lipid (A) in the cytosol. Endotoxin Synthesis (myristoyl transferase) (EC 2.3.1.243), no gene assigned.
- ADP-L-glycero-D-manno-heptose + KDO(2)-lipid (A) -> ADP + H+ + Heptosyl-kdo2-lipidA in the cytosol. Heptosyltransferase I (LPS core synthesis) (EC 2.4), no gene assigned.
- ADP-L-glycero-D-manno-heptose + Heptosyl-kdo2-lipidA -> ADP + H+ + Heptosyl-heptosyl-kdo2-lipidA in the cytosol. Heptosyltransferase II (LPS core synthesis) (EC 2), encoded by WP_083880123.1.
- Heptosyl-heptosyl-kdo2-lipidA + UDPglucose -> H+ + UDP + Glucosyl-heptosyl-heptosyl-kdo2-lipidA in the cytosol. Glucosyltransferase (LPS core synthesis) (glucosyl-(1->4Hep1)-heptosyl-(1->3)-heptosyl-(1->5)-kdo2-lipidA), encoded by WP_008845268.1.
- ADP-L-glycero-D-manno-heptose + Glucosyl-heptosyl-heptosyl-kdo2-lipidA -> ADP + H+ + Heptosyl-glucosyl-heptosyl-heptosyl-kdo2-lipidA in the cytosol. Heptosyltransferase (LPS core synthesis) (heptosyl-(1->3Hep2)-glucosyl-(1->4Hep1)-heptosyl-(1->3)-heptosyl-(1->5)-kdo2-lipidA), no gene assigned.
- ATP [cytosol] + H2O [cytosol] + Heptosyl-glucosyl-heptosyl-heptosyl-kdo2-lipidA [cytosol] -> ADP [cytosol] + H+ [cytosol] + Phosphate [cytosol] + Heptosyl-glucosyl-heptosyl-heptosyl-kdo2-lipidA [periplasm]. Geobacter metallireucens modelified lipid A transport via ABC system (periplasm), encoded by WP_008842592.1.
- Undecaprenyl phosphate-4-amino-4-deoxy-L-arabinose + Heptosyl-glucosyl-heptosyl-heptosyl-kdo2-lipidA -> Undecaprenyl phosphate + 4-Amino-4-deoxy-L-arabinose modified core oligosaccharide lipid A (G. metallireducens, variant 1) in the periplasm. 4-amino-4-deoxy-L-arabinotransferase (LPS lipid A modification, periplasmic face of membrane)), encoded by WP_008846686.1.
- ATP [cytosol] + H2O [cytosol] + 4-Amino-4-deoxy-L-arabinose modified core oligosaccharide lipid A (G. metallireducens, variant 1) [periplasm] -> ADP [cytosol] + H+ [cytosol] + Phosphate [cytosol] + 4-Amino-4-deoxy-L-arabinose modified core oligosaccharide lipid A (G. metallireducens, variant 1) [extracellular space]. G. metallireducens core lipid A transport via ABC system (periplasm to extracellular), no gene assigned.
- Undecaprenyl phosphate [periplasm] -> Undecaprenyl phosphate [cytosol]. Undecaprenyl phosphate transport (cytoplasm to periplasm), no gene assigned.
- ATP + Heptosyl-heptosyl-kdo2-lipidA -> ADP + H+ + Phospho-heptosyl-heptosyl-kdo2-lipidA in the cytosol. LPS heptose kinase I (LPS core synthesis), no gene assigned.
- ADP-L-glycero-D-manno-heptose + Phospho-heptosyl-heptosyl-kdo2-lipidA -> ADP + H+ + Heptosyl-phospho-heptosyl-heptosyl-kdo2-lipidA in the cytosol. Heptosyltransferase III (LPS core synthesis), encoded by WP_083880123.1.
- ATP + Heptosyl-phospho-heptosyl-heptosyl-kdo2-lipidA -> ADP + H+ + Phospho-heptosyl-phospho-heptosyl-heptosyl-kdo2-lipidA in the cytosol. LPS heptose kinase II (LPS core synthesis), no gene assigned.
- CMP-3-deoxy-D-manno-octulosonate + Phospho-heptosyl-phospho-heptosyl-heptosyl-kdo2-lipidA -> CMP + H+ + Kdo-phospho-heptosyl-phospho-heptosyl-heptosyl-kdo2-lipidA in the cytosol. 3-deoxy-D-manno-octulosonic acid transferase III (LPS core biosynthesis), no gene assigned.
- DTDP-L-rhamnose + Kdo-phospho-heptosyl-phospho-heptosyl-heptosyl-kdo2-lipidA -> DTDP + H+ + Inner core oligosaccharide lipid A (E coli) in the cytosol. Rhamnosyltransferase I (LPS core biosynthesis), no gene assigned.
- Inner core oligosaccharide lipid A (E coli) + UDPglucose -> Glucosyl-inner core oligosaccharide lipid A + H+ + UDP in the cytosol. Glucosyltransferase I (LPS core synthesis), encoded by WP_008846250.1.
- Glucosyl-inner core oligosaccharide lipid A + UDPglucose -> Galactosyl-glucosyl-inner core oligosaccharide lipid A + H+ + UDP in the cytosol. Galactosyltransferase I (LPS core synthesis), no gene assigned.
- Galactosyl-glucosyl-inner core oligosaccharide lipid A + UDPglucose -> Glucosyl-galactosyl-glucosyl-inner core oligosaccharide lipid A + H+ + UDP in the cytosol. Glucosyltransferase II (LPS core synthesis), no gene assigned.
- Glucosyl-galactosyl-glucosyl-inner core oligosaccharide lipid A + UDPglucose -> Glucosyl-glucosyl-galactosyl-glucosyl-inner core oligosaccharide lipid A + H+ + UDP in the cytosol. Glucosyltransferase III (LPS core synthesis), encoded by WP_008843739.1.
- ADP-L-glycero-D-manno-heptose + Glucosyl-glucosyl-galactosyl-glucosyl-inner core oligosaccharide lipid A -> ADP + Core oligosaccharide lipid A + H+ in the cytosol. Heptosyltransferase IV (LPS core synthesis) (EC 2.4.1.56), no gene assigned.
- ATP [cytosol] + Core oligosaccharide lipid A [cytosol] + H2O [cytosol] -> ADP [cytosol] + H+ [cytosol] + Phosphate [cytosol] + Core oligosaccharide lipid A [periplasm]. Core oligosaccharide lipid A transport via ABC system (periplasm), encoded by WP_008844456.1.
- ATP [cytosol] + H2O [cytosol] + Core oligosaccharide lipid A [periplasm] -> ADP [cytosol] + H+ [cytosol] + Phosphate [cytosol] + Core oligosaccharide lipid A [extracellular space]. Core oligosaccharide lipid A transport via ABC system (periplasm to extracellular), encoded by WP_008844886.1 and WP_008844887.1 and WP_008844888.1 and WP_008845919.1 and WP_008845920.1.
- Core oligosaccharide lipid A + (O16 antigen)x4 undecaprenyl diphosphate -> H+ + (O16 antigen)x4 core oligosaccharide lipid A + Undecaprenyl diphosphate in the periplasm. O16 anitgen (x4) ligase (periplasm), no gene assigned.
- ATP [cytosol] + H2O [cytosol] + (O16 antigen)x4 core oligosaccharide lipid A [periplasm] -> ADP [cytosol] + H+ [cytosol] + Phosphate [cytosol] + (O16 antigen)x4 core oligosaccharide lipid A [extracellular space]. O16 antigen (x4) core oligosaccharide lipid A transport via ABC system (periplasm to extracellular), encoded by WP_008844886.1 and WP_008844887.1 and WP_008844888.1 and WP_008845919.1 and WP_008845920.1.
- ATP [cytosol] + H2O [cytosol] + KDO(2)-lipid (A) [cytosol] -> ADP [cytosol] + H+ [cytosol] + Phosphate [cytosol] + KDO(2)-lipid (A) [periplasm]. Lipid A transport via ABC system (periplasm), encoded by WP_008842592.1 or WP_008844456.1.
- ATP [cytosol] + H2O [cytosol] + KDO(2)-lipid (A) [periplasm] -> ADP [cytosol] + H+ [cytosol] + Phosphate [cytosol] + KDO(2)-lipid (A) [extracellular space]. Lipid A transport via ABC system (periplasm to extracellular), encoded by WP_008844886.1 and WP_008844887.1 and WP_008844888.1 and WP_008845919.1 and WP_008845920.1.
- KDO(2)-lipid (A) + Phosphatidylethanolamine (dihexadec-9enoyl, n-C16:1) -> 1,2-Diacyl-sn-glycerol (dihexadec-9-enoyl, n-C16:1) + Phosphoethanolamine KDO(2)-lipid (A) in the periplasm. Phosphoethanolamine transferase (c-C16:1), encoded by WP_008846681.1.
- ATP [cytosol] + H2O [cytosol] + Phosphoethanolamine KDO(2)-lipid (A) [periplasm] -> ADP [cytosol] + H+ [cytosol] + Phosphate [cytosol] + Phosphoethanolamine KDO(2)-lipid (A) [extracellular space]. Phosphoethanolamine lipid A transport via ABC system (periplasm to extracellular), encoded by WP_008844886.1 and WP_008844887.1 and WP_008844888.1 and WP_008845919.1 and WP_008845920.1.
- Cis-hexadec-9-enoyl-[acyl-carrier protein] (n-C16:1) + KDO(2)-lipid IV(A) -> Acyl carrier protein + KDO(2)-lipid IV(A) with palmitoleoyl in the cytosol. Endotoxin Synthesis (palmitoleoyl ACP), encoded by WP_040521776.1.
- KDO(2)-lipid IV(A) with palmitoleoyl + Myristoyl-ACP (n-C14:0ACP) -> Acyl carrier protein + Cold adapted KDO(2)-lipid (A) in the cytosol. Endotoxin Synthesis (myristoyl transferase), no gene assigned.
- ATP [cytosol] + H2O [cytosol] + Cold adapted KDO(2)-lipid (A) [cytosol] -> ADP [cytosol] + H+ [cytosol] + Phosphate [cytosol] + Cold adapted KDO(2)-lipid (A) [periplasm]. Lipid (cold) A transport via ABC system (periplasm), encoded by WP_008844456.1.
- ATP [cytosol] + H2O [cytosol] + Cold adapted KDO(2)-lipid (A) [periplasm] -> ADP [cytosol] + H+ [cytosol] + Phosphate [cytosol] + Cold adapted KDO(2)-lipid (A) [extracellular space]. Cold lipid A transport via ABC system (periplasm to extracellular), encoded by WP_008844886.1 and WP_008844887.1 and WP_008844888.1 and WP_008845919.1 and WP_008845920.1.
- Acetyl-CoA + Rhamanosyl-N-acetylglucosamyl-undecaprenyl diphosphate -> O-acetyl-rhamanosyl-N-acetylglucosamyl-undecaprenyl diphosphate + CoA in the cytosol. Rhamanosyl-N-acetylglucosamyl-undecaprenyl diphosphate O-acetyltransferase (LPS O16 antigen biosynthesis), no gene assigned.
- O-acetyl-rhamanosyl-N-acetylglucosamyl-undecaprenyl diphosphate + UDPglucose -> Glucosyl-O-acetyl-rhamanosyl-N-acetylglucosamyl-undecaprenyl diphosphate + H+ + UDP in the cytosol. Glucosyltransferase I (LPS O16 antigen biosynthesis), no gene assigned.
- Glucosyl-O-acetyl-rhamanosyl-N-acetylglucosamyl-undecaprenyl diphosphate + UDP-D-galacto-1,4-furanose -> Galactofuranosyl-glucosyl-O-acetyl-rhamanosyl-N-acetylglucosamyl-undecaprenyl diphosphate + H+ + UDP in the cytosol. Galactofuranosyltransferase (LPS O16 antigen biosynthesis), no gene assigned.
- Galactofuranosyl-glucosyl-O-acetyl-rhamanosyl-N-acetylglucosamyl-undecaprenyl diphosphate + UDPglucose -> H+ + O16 antigen undecaprenyl diphosphate + UDP in the cytosol. Glucosyltransferase II (LPS O16 antigen biosynthesis), no gene assigned.
- O16 antigen undecaprenyl diphosphate [cytosol] -> O16 antigen undecaprenyl diphosphate [periplasm]. O16 antigen (flippase, cytoplasm to periplasm), no gene assigned.
- 2 O16 antigen undecaprenyl diphosphate -> H+ + (O16 antigen)x2 undecaprenyl diphosphate + Undecaprenyl diphosphate in the periplasm. O16 antigen polymerase (periplasm), no gene assigned.
- (O16 antigen)x2 undecaprenyl diphosphate + O16 antigen undecaprenyl diphosphate -> H+ + (O16 antigen)x3 undecaprenyl diphosphate + Undecaprenyl diphosphate in the periplasm. O16 antigen polymerase (periplasm), no gene assigned.
- (O16 antigen)x3 undecaprenyl diphosphate + O16 antigen undecaprenyl diphosphate -> H+ + (O16 antigen)x4 undecaprenyl diphosphate + Undecaprenyl diphosphate in the periplasm. O16 antigen polymerase (periplasm), no gene assigned.
- Sedoheptulose 7-phosphate -> D-Glycero-D-manno-heptose 7-phosphate in the cytosol. Sedoheptulose 7-phosphate isomerase (EC 5.3.1.28), encoded by WP_008844385.1 or WP_008845423.1.
- ATP + D-Glycero-D-manno-heptose 7-phosphate -> ADP + D-Glycero-D-manno-heptose 1,7-bisphosphate + H+ in the cytosol. D-glycero-D-manno-heptose 7-phosphate kinase, encoded by WP_008843146.1 or WP_040522812.1.
- D-Glycero-D-manno-heptose 1,7-bisphosphate + H2O -> D-Glycero-D-manno-heptose 1-phosphate + Phosphate in the cytosol. D-glycero-D-manno-heptose 1,7-bisphosphate phosphatase, encoded by WP_008844037.1.
- ATP + D-Glycero-D-manno-heptose 1-phosphate + H+ -> ADP-D-glycero-D-manno-heptose + Diphosphate in the cytosol. D-glycero-D-manno-hepose 1-phosphate adenyltransferase (EC 2.7.7.70), encoded by WP_008843146.1 or WP_040522812.1.
- ADP-D-glycero-D-manno-heptose -> ADP-L-glycero-D-manno-heptose in the cytosol. ADP-D-glycero-D-manno-heptose epimerase (EC 5.1.3.20), no gene assigned.
- NAD+ + UDP-D-glucuronate -> CO2 + NADH + UDP-4-keto-pyranose in the cytosol. UDP-glucuronate C-4'' decarboxylase (EC 1.1.1.305), no gene assigned.
- L-Glutamate + UDP-4-keto-pyranose <-> 2-Oxoglutarate + Uridine 5''-diphospho-{beta}-4-deoxy-4-amino-L-arabinose in the cytosol. UDP-4''-ketopentose:UDP-4-amino-4-deoxy-L-arabinose aminotransferase (EC 2.6.1.87), encoded by WP_008845000.1.
- Undecaprenyl phosphate-4-amino-4-deoxy-L-arabinose [cytosol] -> Undecaprenyl phosphate-4-amino-4-deoxy-L-arabinose [periplasm]. Transport (cytoplasm to periplasm), no gene assigned.